AGORA2 Eggerthella lenta MR1n12: Flavonoid, isoflavonoid, and polyphenol metabolism
Organism: Eggerthella lenta MR1n12
12 reactions and 12 genes.

1. Deoxylimonate A-ring-lactonohydrolase (DOLH)
   Deoxylimonate + H2O <=> Deoxylimononic acid D-ring-lactone + H+  (cytosol)
   Genes: Eggerthella_lenta_MR1n12.CDS.3131_CDS or Eggerthella_lenta_MR1n12.CDS.1377_CDS or Eggerthella_lenta_MR1n12.CDS.3131 or Eggerthella_lenta_MR1n12.CDS.1377

2. hydroxycinnamoyl-CoA:anthocyanidin 3,5-diglucoside 5-O-glucoside-6-O-hydroxycinnamoyltransferase (HCCOAHCLT)
   Caffeoyl-CoA + Pelargonidin 3,5-di-beta-D-glucoside <=> CoA + H+ + Pelargonidin 3-glucoside 5-caffeoylglucoside  (cytosol)
   Genes: Eggerthella_lenta_MR1n12.CDS.1775_CDS or Eggerthella_lenta_MR1n12.CDS.1775

3. hydroxycinnamoyl-CoA:anthocyanidin 3,5-diglucoside 5-O-glucoside-6-O-hydroxycinnamoyltransferase (HCCOAHCMLT)
   Caffeoyl-CoA + Delphinidin 3,5-diglucoside <=> CoA + Delphinidin 3-glucoside 5-caffoyl-glucoside + H+  (cytosol)
   Genes: Eggerthella_lenta_MR1n12.CDS.1775 or Eggerthella_lenta_MR1n12.CDS.1775_CDS

4. hydroxycinnamoyl-CoA:anthocyanidin 3,5-diglucoside 5-O-glucoside-6-O-hydroxycinnamoyltransferase (HCCOAHCT)
   4-coumaroyl-CoA(4-) + Pelargonidin 3,5-di-beta-D-glucoside <=> Pelargonidin 3-O-beta-D-glucoside 5-O-(6-coumaroyl-beta-D-glucoside) + CoA  (cytosol)
   Genes: Eggerthella_lenta_MR1n12.CDS.1775_CDS or Eggerthella_lenta_MR1n12.CDS.1775

5. hydroxycinnamoyl-CoA:anthocyanidin 3,5-diglucoside 5-O-glucoside-6-O-hydroxycinnamoyltransferase (HCLCOAHCT)
   4-coumaroyl-CoA(4-) + Delphinidin 3,5-diglucoside <=> Delphinidin 3-O-beta-D-glucoside 5-O-(6-coumaroyl-beta-D-glucoside) + CoA  (cytosol)
   Genes: Eggerthella_lenta_MR1n12.CDS.1775 or Eggerthella_lenta_MR1n12.CDS.1775_CDS

6. hydroxycinnamoyl-CoA:anthocyanidin 3,5-diglucoside 5-O-glucoside-6-O-hydroxycinnamoyltransferase (HCMLCOAHCLT)
   Caffeoyl-CoA + Cyanin <=> Cyanidin 3-glucoside 5-caffeoylglucoside + CoA + H+  (cytosol)
   Genes: Eggerthella_lenta_MR1n12.CDS.1775_CDS or Eggerthella_lenta_MR1n12.CDS.1775

7. hydroxycinnamoyl-CoA:anthocyanidin 3,5-diglucoside 5-O-glucoside-6-O-hydroxycinnamoyltransferase (HCMLCOAHCT)
   4-coumaroyl-CoA(4-) + Cyanin <=> Cyanidin 3-O-beta-D-glucoside 5-O-(6-coumaroyl-beta-D-glucoside) + CoA  (cytosol)
   Genes: Eggerthella_lenta_MR1n12.CDS.1775 or Eggerthella_lenta_MR1n12.CDS.1775_CDS

8. 4-Methylumbelliferyl-acetate acylhydrolase (MBFRLAAH)
   4-Methylumbelliferyl acetate + H2O <=> Acetate + H+ + Hymecromone  (cytosol)
   Genes: Eggerthella_lenta_MR1n12.CDS.1928_CDS or Eggerthella_lenta_MR1n12.CDS.1928

9. S-adenosyl-L-methionine:16-methoxy-2,3-dihydro-3-hydroxytabersonine N-methyltransferase (MDHHTMT)
   16-Methoxy-2,3-dihydro-3-hydroxytabersonine + S-Adenosyl-L-methionine <=> S-Adenosyl-L-homocysteine + Deacetoxyvindoline + H+  (cytosol)
   Genes: Eggerthella_lenta_MR1n12.CDS.2299_CDS or Eggerthella_lenta_MR1n12.CDS.2299

10. (R)-mandelate:NAD+ 2-oxidoreductase (MNDLTOR)
   NAD+ + (R)-Mandelate <=> Benzoylformate + H+ + NADH  (cytosol)
   Genes: Eggerthella_lenta_MR1n12.CDS.2884_CDS or Eggerthella_lenta_MR1n12.CDS.2884

11. (R)-(+)-Citronellal:NAD+ Oxidoreductase (RCTRNLOR)
   H2O + NAD+ + (R)-(+)-Citronellal <=> Citronellate + 2 H+ + NADH  (cytosol)
   Genes: Eggerthella_lenta_MR1n12.CDS.2884_CDS or Eggerthella_lenta_MR1n12.CDS.2884

12. (S)-(-)-Citronellal:NAD+ Oxidoreductase (SCTRNLOR)
   H2O + NAD+ + (S)-3,7-Dimethyloct-6-enal <=> Citronellate + 2 H+ + NADH  (cytosol)
   Genes: Eggerthella_lenta_MR1n12.CDS.2884 or Eggerthella_lenta_MR1n12.CDS.2884_CDS

Genes: Eggerthella_lenta_MR1n12.CDS.3131_CDS, Eggerthella_lenta_MR1n12.CDS.1377_CDS, Eggerthella_lenta_MR1n12.CDS.3131, Eggerthella_lenta_MR1n12.CDS.1377, Eggerthella_lenta_MR1n12.CDS.1775_CDS, Eggerthella_lenta_MR1n12.CDS.1775, Eggerthella_lenta_MR1n12.CDS.1928_CDS, Eggerthella_lenta_MR1n12.CDS.1928, Eggerthella_lenta_MR1n12.CDS.2299_CDS, Eggerthella_lenta_MR1n12.CDS.2299, Eggerthella_lenta_MR1n12.CDS.2884_CDS, Eggerthella_lenta_MR1n12.CDS.2884